Mannose type O-glycan biosynthesis - Cheilinus undulatus (humphead wrasse)
KEGG pathway cud00515
Organism: Cheilinus undulatus (humphead wrasse) (Eukaryotes > Animals > Fishes > other Teleostei)
The steps and any description are KEGG's general ones. This genome's genes are matched to them by orthology.
Class: Metabolism > Glycan biosynthesis and metabolism

## O-glycan biosynthesis, mannose type (core M3) (module M00872, partly present)
(1) Dolichyl phosphate D-mannose + [Protein]-L-serine => (Man)1 (Ser/Thr)1. Dolichyl phosphate D-mannose + [Protein]-L-serine <=> Dolichyl phosphate + G13027 (R07620, EC 2.4.1.109). Catalysed by dolichyl-phosphate-mannose-protein mannosyltransferase: pomt1 (121510530), pomt2 (121525834).
(2) (Man)1 (Ser/Thr)1 => (GlcNAc)1 (Man)1 (Ser/Thr)1. UDP-N-acetyl-D-glucosamine + G13027 <=> UDP + G13087 (R11407, EC 2.4.1.312). Catalysed by protein O-mannose beta-1,4-N-acetylglucosaminyltransferase: pomgnt2 (121513885).
(3) (GlcNAc)1 (Man)1 (Ser/Thr)1 => O-mannose core M3. G13087 + UDP-N-acetyl-D-galactosamine <=> O-mannose core M3 + UDP (R12292, EC 2.4.1.313). Catalysed by beta-1,3-N-acetylgalactosaminyltransferase 2: b3galnt2 (121510883).
(4) O-mannose core M3 => Phospho-core M3. O-mannose core M3 + ATP <=> Phospho-core M3 + ADP (R12293, EC 2.7.1.183). Catalysed by glycoprotein-mannosyl O6-kinase: pomk (121525343).
(5) New starting compound: CTP + D-Ribitol 5-phosphate => CDP-ribitol. CTP + D-Ribitol 5-phosphate <=> Diphosphate + CDP-ribitol (R02921, EC 2.7.7.40). Catalysed by D-ribitol-5-phosphate cytidylyltransferase: crppa (121513847).
(6) CDP-ribitol + Phospho-core M3 => (GalNAc)1 (GlcNAc)1 (Man)1 (Rib-ol)1 (P)2 (Ser/Thr)1. Reaction R12294. No gene is listed for this step.
(7) (GalNAc)1 (GlcNAc)1 (Man)1 (Rib-ol)1 (P)2 (Ser/Thr)1 => (GalNAc)1 (GlcNAc)1 (Man)1 (Rib-ol)2 (P)3 (Ser/Thr)1. G13093 + CDP-ribitol <=> G13094 + CMP (R12295, EC 2.7.8.-). Catalysed by fukutin-related protein: fkrp (121516512).
(8) (GalNAc)1 (GlcNAc)1 (Man)1 (Rib-ol)2 (P)3 (Ser/Thr)1 => (GalNAc)1 (GlcNAc)1 (Man)1 (Rib-ol)2 (Xyl)1 (P)3 (Ser/Thr)1. UDP-D-xylose + G13094 <=> UDP + G13095 (R12244, EC 2.4.2.61). Catalysed by alpha-dystroglycan beta1,4-xylosyltransferase: rxylt1 (121514766).
(9) (GalNAc)1 (GlcNAc)1 (Man)1 (Rib-ol)2 (Xyl)1 (P)3 (Ser/Thr)1 => (GalNAc)1 (GlcA)1 (GlcNAc)1 (Man)1 (Rib-ol)2 (Xyl)1 (P)3 (Ser/Thr)1. G13095 + UDP-D-glucuronate <=> G13096 + UDP (R12296, EC 2.4.1.-). Catalysed by beta-1,4-glucuronyltransferase 1: b4gat1 (121504260).
(10) (GalNAc)1 (GlcA)1 (GlcNAc)1 (Man)1 (Rib-ol)2 (Xyl)1 (P)3 (Ser/Thr)1 => (GalNAc)1 (GlcA)1 (GlcNAc)1 (Man)1 (Rib-ol)2 (Xyl)2 (P)3 (Ser/Thr)1. G13096 + UDP-D-xylose <=> G13097 + UDP (R12297, EC 2.4.2.-). Catalysed by glycosyltransferase-like protein LARGE: large1 (121505456), large2 (121511729).
(11) (GalNAc)1 (GlcA)1 (GlcNAc)1 (Man)1 (Rib-ol)2 (Xyl)2 (P)3 (Ser/Thr)1 => (GalNAc)1 (GlcA)2 (GlcNAc)1 (Man)1 (Rib-ol)2 (Xyl)2 (P)3 (Ser/Thr)1. G13097 + UDP-D-glucuronate <=> G13098 + UDP (R12298, EC 2.4.1.-). Catalysed by glycosyltransferase-like protein LARGE: large1, large2.

## Further reactions
* (GlcNAc)1 (Man)1 (Ser/Thr)1 => (GlcNAc)2 (Man)1 (Ser/Thr)1. UDP-N-acetyl-D-glucosamine + G13026 <=> UDP + G13028 (R07621, EC 2.4.1.-). Catalysed by mannosyl alpha-1,6-glycoprotein beta-1,6-N-acetyl-glucosaminyltransferase, isozyme B: 121503387.

## Other genes on the map
* 121518892: galactosylgalactosylxylosylprotein 3-beta-glucuronosyltransferase 1 [K00735; EC 2.4.1.135]
* b3gat1a (121527024): galactosylgalactosylxylosylprotein 3-beta-glucuronosyltransferase 1 isoform X1 [K00735; EC 2.4.1.135]
* st3gal3a (121511990): ST3 beta-galactoside alpha-2,3-sialyltransferase 3a [K00781; EC 2.4.3.6]
* st3gal3b (121520739): ST3 beta-galactoside alpha-2,3-sialyltransferase 3b isoform X1 [K00781; EC 2.4.3.6]
* 121524205: 4-galactosyl-N-acetylglucosaminide 3-alpha-L-fucosyltransferase 9-like [K03663; EC 2.4.1.152]
* fut9a (121526025): 4-galactosyl-N-acetylglucosaminide 3-alpha-L-fucosyltransferase 9 [K03663; EC 2.4.1.152]
* 121516850: galactoside alpha-1,3-fucosyltransferase 4 [K07632; EC 2.4.1.-]
* b4galt1l (121516558): beta-1,4-galactosyltransferase 1 [K07966; EC 2.4.1.22, 2.4.1.90, 2.4.1.38, 2.4.1.-]
* 121527509: beta-1,4-galactosyltransferase 2-like [K07966; EC 2.4.1.22, 2.4.1.90, 2.4.1.38, 2.4.1.-]
* 121527692: beta-1,4-galactosyltransferase 1-like [K07966; EC 2.4.1.22, 2.4.1.90, 2.4.1.38, 2.4.1.-]
* 121527693: beta-1,4-galactosyltransferase 1-like [K07966; EC 2.4.1.22, 2.4.1.90, 2.4.1.38, 2.4.1.-]
* b4galt2 (121519912): beta-1,4-galactosyltransferase 2 [K07967; EC 2.4.1.22, 2.4.1.90, 2.4.1.38, 2.4.1.-]
* si:dkey-199f5.8 (121513435): beta-1,4-galactosyltransferase 3 [K07968; EC 2.4.1.90, 2.4.1.38, 2.4.1.-]
* b4galt3 (121517984): beta-1,4-galactosyltransferase 3 [K07968; EC 2.4.1.90, 2.4.1.38, 2.4.1.-]
* chst10 (121505999): carbohydrate 3-sulfotransferase 10 [K09674; EC 2.8.2.-]
* b3gat2 (121510602): galactosylgalactosylxylosylprotein 3-beta-glucuronosyltransferase 2 [K10157; EC 2.4.1.135]
